Pathway: Thiamine metabolism - Enterococcus hirae
KEGG pathway ehr00730
Organism: Enterococcus hirae (Prokaryotes > Bacteria > Bacilli > Enterococcus)
The steps and any description are KEGG's general ones. This genome's genes are matched to them by orthology.
Class: Metabolism > Metabolism of cofactors and vitamins

[Thiamine salvage pathway, HMP/HET => TMP (module M00899, complete in this genome)]
1) 5-(2-Hydroxyethyl)-4-methylthiazole => 4-Methyl-5-(2-phosphooxyethyl)thiazole. ATP + 5-(2-Hydroxyethyl)-4-methylthiazole <=> ADP + 4-Methyl-5-(2-phosphooxyethyl)thiazole (R04448, EC 2.7.1.50). Catalysed by hydroxyethylthiazole kinase: EHR_13945.
2) New starting compound: 4-Amino-5-hydroxymethyl-2-methylpyrimidine => 4-Amino-2-methyl-5-(phosphooxymethyl)pyrimidine. ATP + 4-Amino-5-hydroxymethyl-2-methylpyrimidine <=> ADP + 4-Amino-2-methyl-5-(phosphooxymethyl)pyrimidine (R03471, EC 2.7.1.49). Catalysed by hydroxymethylpyrimidine/phosphomethylpyrimidine kinase: EHR_13835, EHR_13940.
3) 4-Amino-2-methyl-5-(phosphooxymethyl)pyrimidine => 4-Amino-5-hydroxymethyl-2-methylpyrimidine diphosphate. ATP + 4-Amino-2-methyl-5-(phosphooxymethyl)pyrimidine <=> ADP + 4-Amino-5-hydroxymethyl-2-methylpyrimidine diphosphate (R04509, EC 2.7.4.7). Catalysed by hydroxymethylpyrimidine/phosphomethylpyrimidine kinase: EHR_13835, EHR_13940.
4) 4-Amino-5-hydroxymethyl-2-methylpyrimidine diphosphate + 4-Methyl-5-(2-phosphooxyethyl)thiazole => Thiamin monophosphate. 4-Amino-5-hydroxymethyl-2-methylpyrimidine diphosphate + 4-Methyl-5-(2-phosphooxyethyl)thiazole <=> Diphosphate + Thiamin monophosphate (R03223, EC 2.5.1.3). Catalysed by thiamine-phosphate pyrophosphorylase: EHR_13950.

[Further reactions]
Adenylyl-[sulfur-carrier protein] => Thiocarboxy-[sulfur-carrier protein]. [Enzyme]-S-sulfanylcysteine + Adenylyl-[sulfur-carrier protein] + Reduced acceptor <=> AMP + Thiocarboxy-[sulfur-carrier protein] + [Enzyme]-cysteine + Acceptor (R07461, EC 2.8.1.4). Catalysed by tRNA uracil 4-sulfurtransferase: EHR_07720.
4-Amino-5-hydroxymethyl-2-methylpyrimidine diphosphate + 2-(2-Carboxy-4-methylthiazol-5-yl)ethyl phosphate => Thiamin monophosphate. 4-Amino-5-hydroxymethyl-2-methylpyrimidine diphosphate + 2-(2-Carboxy-4-methylthiazol-5-yl)ethyl phosphate <=> Thiamin monophosphate + Diphosphate + CO2 (R10712, EC 2.5.1.3). Catalysed by thiamine-phosphate pyrophosphorylase: EHR_13950.
Thiamin monophosphate => Thiamine. Thiamin monophosphate + H2O <=> Thiamine + Orthophosphate (R02135, EC 3.1.3.100). Catalysed by ribosome biogenesis GTPase / thiamine phosphate phosphatase: EHR_05705.
Thiamine => Thiamin diphosphate. ATP + Thiamine <=> AMP + Thiamin diphosphate (R00619, EC 2.7.6.2). Catalysed by thiamine pyrophosphokinase: EHR_05715.
Thiamin diphosphate => Thiamin monophosphate. Thiamin diphosphate + H2O <=> Thiamin monophosphate + Orthophosphate (R00615, EC 3.6.1.-). Catalysed by ribosome biogenesis GTPase / thiamine phosphate phosphatase: EHR_05705.
Thiamin diphosphate => Thiamin triphosphate. Thiamin diphosphate + ADP <=> Thiamin triphosphate + AMP (R11319, EC 2.7.4.3). Catalysed by adenylate kinase: EHR_04455.
Thiamine => 4-Amino-5-hydroxymethyl-2-methylpyrimidine + 5-(2-Hydroxyethyl)-4-methylthiazole. Thiamine + H2O <=> 4-Amino-5-hydroxymethyl-2-methylpyrimidine + 5-(2-Hydroxyethyl)-4-methylthiazole + H+ (R02133, EC 3.5.99.2). Catalysed by thiaminase (transcriptional activator TenA): EHR_13955.
4-Amino-5-aminomethyl-2-methylpyrimidine => 4-Amino-5-hydroxymethyl-2-methylpyrimidine. 4-Amino-5-aminomethyl-2-methylpyrimidine + H2O <=> 4-Amino-5-hydroxymethyl-2-methylpyrimidine + Ammonia (R09993, EC 3.5.99.2). Catalysed by thiaminase (transcriptional activator TenA): EHR_13955.
D-Glyceraldehyde 3-phosphate + Pyruvate => 1-Deoxy-D-xylulose 5-phosphate. Pyruvate + D-Glyceraldehyde 3-phosphate <=> 1-Deoxy-D-xylulose 5-phosphate + CO2 (R05636, EC 2.2.1.7). Catalysed by 1-deoxy-D-xylulose-5-phosphate synthase: EHR_11420.
[Enzyme]-cysteine + L-Cysteine => [Enzyme]-S-sulfanylcysteine. [Enzyme]-cysteine + L-Cysteine <=> [Enzyme]-S-sulfanylcysteine + L-Alanine (R07460, EC 2.8.1.7). Catalysed by cysteine desulfurase: EHR_07085, EHR_07715.

[Modules complete in this genome]
Thiamine salvage pathway, HMP/HET => TMP (M00899)
